A KEGG organism pathway
Organism: Anseongella ginsenosidimutans (Prokaryotes > Bacteria > Bacteroidota > Anseongella)
Genes are placed on KEGG's reference pathway by orthology. The organism may not use every step.

Genes
* FRZ59_11975: 3'-5' exonuclease [K02342; EC 2.7.7.7]
* FRZ59_12145: DNA polymerase III subunit epsilon [K02342; EC 2.7.7.7]
* FRZ59_12450: DNA polymerase III subunit alpha [K02337; EC 2.7.7.7]
* dnaE (FRZ59_08395): DNA polymerase III subunit alpha [K02337; EC 2.7.7.7]
* FRZ59_17410: DNA polymerase III subunit gamma/tau [K02343; EC 2.7.7.7]
* FRZ59_06785: hypothetical protein [K02341; EC 2.7.7.7]
* holA (FRZ59_17515): DNA polymerase III subunit delta [K02340; EC 2.7.7.7]
* dnaN (FRZ59_00885): DNA polymerase III subunit beta [K02338; EC 2.7.7.7]
* dnaB (FRZ59_13605): replicative DNA helicase [K02314; EC 5.6.2.3]
* FRZ59_02525: DNA primase [K02316; EC 2.7.7.101]
* FRZ59_05065: single-stranded DNA-binding protein [K03111]
* ssb (FRZ59_03820): single-stranded DNA-binding protein [K03111]
* rnhA (FRZ59_15805): ribonuclease HI [K03469; EC 3.1.26.4]
* FRZ59_07615: ribonuclease HII [K03470; EC 3.1.26.4]
* polA (FRZ59_05145): DNA polymerase I [K02335; EC 2.7.7.7]
* ligA (FRZ59_00430): NAD-dependent DNA ligase LigA [K01972; EC 6.5.1.2]

The pathway described above: DNA replication - Anseongella ginsenosidimutans
KEGG pathway agd03030
Class: Genetic Information Processing > Replication and repair

A complex network of interacting proteins and enzymes is required for DNA replication. Generally, DNA replication follows a multistep enzymatic pathway. At the DNA replication fork, a DNA helicase (DnaB or MCM complex) precedes the DNA synthetic machinery and unwinds the duplex parental DNA in cooperation with the SSB or RPA. On the leading strand, replication occurs continuously in a 5 to 3 direction, whereas on the lagging strand, DNA replication occurs discontinuously by synthesis and joining of short Okazaki fragments. In prokaryotes, the leading strand replication apparatus consists of a DNA polymerase (pol III core), a sliding clamp (beta), and a clamp loader (gamma delta complex). The DNA primase (DnaG) is needed to form RNA primers. Normally, during replication of the lagging-strand DNA template, an RNA primer is removed either by an RNase H or by the 5 to 3 exonuclease activity of DNA pol I, and the DNA ligase joins the Okazaki fragments. In eukaryotes, three DNA polymerases (alpha, delta, and epsilon) have been identified. DNA primase forms a permanent complex with DNA polymerase alpha. PCNA and RFC function as a clamp and a clamp loader. FEN 1 and RNase H1 remove the RNA from the Okazaki fragments and DNA ligase I joins the DNA.
